# Nucleocytoplasmic transport - Sugiyamaella lignohabitans
KEGG pathway slb03013
Organism: Sugiyamaella lignohabitans (Eukaryotes > Fungi > Ascomycetes > Dipodascomycetes)
Projected from a reference pathway through KEGG orthologs, so not all of it need apply to this organism.
Class: Genetic Information Processing > Translation

## Genes
- GLE1 (AWJ20_342): nucleoporin GLE1 [K18723]
- DBP5 (AWJ20_1424): ATP-dependent RNA helicase DBP5 [K18655; EC 5.6.2.7]
- GLE2 (AWJ20_2051): RNA export factor GLE2 [K14298]
- GLE2 (AWJ20_2208): RNA export factor GLE2 [K14298]
- NUP145 (AWJ20_1718): Nup145p [K14297]
- NUP116 (AWJ20_4003): FG-nucleoporin NUP116 [K14297]
- RNA1 (AWJ20_1751): Rna1p [K14319]
- NUP85 (AWJ20_3910): Nup85p [K14304]
- SEC13 (AWJ20_979): GTPase-activating protein SEC13 [K14004]
- NUP84 (AWJ20_3940): Nup84p [K14301]
- NUP133 (AWJ20_1685): Nup133p [K14300]
- NUP133 (AWJ20_1686): Nup133p [K14300]
- SEH1 (AWJ20_1464): Seh1p [K14299]
- AWJ20_3056: hypothetical protein [K25129]
- NSP1 (AWJ20_3857): FG-nucleoporin NSP1 [K14306]
- NUP49 (AWJ20_381): FG-nucleoporin NUP49 [K14307]
- NUP57 (AWJ20_2547): FG-nucleoporin NUP57 [K14308]
- NUP192 (AWJ20_3856): Nup192p [K14310]
- NUP188 (AWJ20_5187): Nup188p [K14311]
- NUP170 (AWJ20_4108): Nup170p [K14312]
- NIC96 (AWJ20_5254): linker nucleoporin NIC96 [K14309]
- ASM4 (AWJ20_879): FG-nucleoporin ASM4 [K18717]
- NDC1 (AWJ20_5330): Ndc1p [K14315]
- POM152 (AWJ20_5179): Pom152p [K18725]
- POM152 (AWJ20_5180): Pom152p [K18725]
- MLP1 (AWJ20_5207): Mlp1p [K09291]
- NUP2 (AWJ20_5313): nucleoporin NUP2 [K18722]
- SRP1 (AWJ20_4146): karyopherin alpha [K15042]
- KAP95 (AWJ20_809): Kap95p [K14293]
- KAP104 (AWJ20_3479): Kap104p [K18752]
- MTR10 (AWJ20_3270): Mtr10p [K15436]
- KAP123 (AWJ20_4334): Kap123p [K20221]
- PSE1 (AWJ20_4203): Pse1p [K20222]
- NMD5 (AWJ20_1183): Nmd5p [K20223]
- NMD5 (AWJ20_4300): Nmd5p [K20223]
- KAP114 (AWJ20_1560): Kap114p [K20224]
- KAP120 (AWJ20_1612): Kap120p [K25201]
- CRM1 (AWJ20_3404): exportin CRM1 [K14290]
- CSE1 (AWJ20_2668): Cse1p [K18423]
- LOS1 (AWJ20_4139): Los1p [K14288]
- MSN5 (AWJ20_471): Msn5p [K14289]
- GSP2 (AWJ20_1622): Ran GTPase GSP2 [K07936]
- TEF1 (AWJ20_1248): translation elongation factor EF-1 alpha [K03231]
- STO1 (AWJ20_3669): Sto1p [K12882]
- CBC2 (AWJ20_2103): Cbc2p [K12883]
- NMD3 (AWJ20_104): ribosome-binding protein NMD3 [K07562]
- NMD3 (AWJ20_3428): ribosome-binding protein NMD3 [K07562]
- AWJ20_4470: mago nashi protein [K12877]
- FAL1 (AWJ20_1577): ATP-dependent RNA helicase FAL1 [K13025; EC 5.6.2.7]
- AWJ20_1311: hypothetical protein [K14325]
- NMD2 (AWJ20_2746): Nmd2p [K14327]
- MEX67 (AWJ20_74): Mex67p [K14284]
- SUB2 (AWJ20_755): ATP-dependent RNA helicase SUB2 [K12812; EC 5.6.2.7]
- AWJ20_3043: hypothetical protein [K12878]
- THO2 (AWJ20_3182): Tho2p [K12879]
- THO2 (AWJ20_3183): Tho2p [K12879]
- AWJ20_5061: hypothetical protein [K13174]
- AWJ20_1804: hypothetical protein [K12880]
